THROMBOCYTOPENIA 13
Mus musculus, Rat Genome Database disease ontology annotations

This disease is an autosomal recessive disorder characterized mainly by congenital thrombocytopenia resulting in increased bleeding. Platelets tend to be enlarged (macrothrombocytopenia) and/or gray and show functional defects.

Identifier: DOID:9006866
Synonyms: syndromic thrombocytopenia-13; THC13; thrombocytopenia 13, syndromic; thrombocytopenia, autosomal recessive, 13
Parent terms: is a thrombocytopenia
Evidence codes: ISO sequence orthology

Genes annotated directly (1):
- Gale (galactose-4-epimerase, UDP): ISO from OMIM; ISO from ClinVar PMID:16301867
